Tryptophan metabolism - Paraburkholderia hospita
KEGG pathway phs00380
Organism: Paraburkholderia hospita (Prokaryotes > Bacteria > Betaproteobacteria > Paraburkholderia)
Derived from the reference map by orthology, which does not show that the pathway is active here.
Class: Metabolism > Amino acid metabolism

## Tryptophan metabolism, tryptophan => kynurenine => 2-aminomuconate (module M00038, partly present)
Step 1: L-Tryptophan => L-Formylkynurenine. L-Tryptophan + Oxygen <=> L-Formylkynurenine (R00678, EC 1.13.11.11). Catalysed by tryptophan 2,3-dioxygenase: kynA (C2L64_02795).
Step 2: L-Formylkynurenine => L-Kynurenine. L-Formylkynurenine + H2O <=> Formate + L-Kynurenine (R01959, EC 3.5.1.9). Catalysed by arylformamidase: kynB (C2L64_02805).
Step 3: L-Kynurenine => 3-Hydroxy-L-kynurenine. Reaction R01960. No gene is listed for this step.
Step 4: 3-Hydroxy-L-kynurenine => 3-Hydroxyanthranilate. 3-Hydroxy-L-kynurenine + H2O <=> 3-Hydroxyanthranilate + L-Alanine (R02668, EC 3.7.1.3). Catalysed by kynureninase: kynU (C2L64_02800).
Step 5: 3-Hydroxyanthranilate => 2-Amino-3-carboxymuconate semialdehyde. Reaction R02665. No gene is listed for this step.
Step 6: 2-Amino-3-carboxymuconate semialdehyde => 2-Aminomuconate semialdehyde. 2-Amino-3-carboxymuconate semialdehyde <=> 2-Aminomuconate semialdehyde + CO2 (R04323, EC 4.1.1.45). Catalysed by aminocarboxymuconate-semialdehyde decarboxylase: C2L64_08155, C2L64_23500.
Step 7: 2-Aminomuconate semialdehyde => 2-Aminomuconate. Reaction R03889. No gene is listed for this step.

## Further reactions
* 3-Hydroxyanthranilate => Cinnavalininate. 2 3-Hydroxyanthranilate + 4 Oxygen <=> Cinnavalininate + 2 Superoxide + 2 Hydrogen peroxide + 2 H+ (R02670, EC 1.11.1.21, 1.11.1.6). Catalysed by catalase: C2L64_26055, C2L64_28400, C2L64_07440, C2L64_39675, C2L64_15115, C2L64_29750, C2L64_19240; catalase-peroxidase: katG (C2L64_38735), katG (C2L64_44025), katG (C2L64_51290).
* Indole-3-acetaldehyde => Indole-3-acetate. Indole-3-acetaldehyde + NAD+ + H2O <=> Indole-3-acetate + NADH + H+ (R02678, EC 1.2.1.3). Catalysed by aldehyde dehydrogenase (NAD+): C2L64_28275, C2L64_36850, C2L64_36935, C2L64_22095, C2L64_29005, C2L64_12210, C2L64_40195, C2L64_10855, C2L64_06900, C2L64_28370, C2L64_27945.
* (Indol-3-yl)acetamide => Indole-3-acetate. (Indol-3-yl)acetamide + H2O <=> Indole-3-acetate + Ammonia (R03096, EC 3.5.1.4, 3.5.1.-). Catalysed by amidase: C2L64_00575, C2L64_07315, C2L64_35120, C2L64_41640, C2L64_08350, C2L64_27960, C2L64_41670, C2L64_25815; indoleacetamide hydrolase: C2L64_22490.
* 3-Indoleacetonitrile => Indole-3-acetate. 3-Indoleacetonitrile + 2 H2O <=> Indole-3-acetate + Ammonia (R03093, EC 3.5.5.1). Catalysed by nitrilase: C2L64_29890, C2L64_25980, C2L64_40025.
* 3-Indoleacetonitrile => (Indol-3-yl)acetamide. (Indol-3-yl)acetamide <=> 3-Indoleacetonitrile + H2O (R04020, EC 4.2.1.84). Catalysed by nitrile hydratase subunit alpha: nthA (C2L64_28140), nthA (C2L64_19570); nitrile hydratase subunit beta: nthB (C2L64_19575), nthB (C2L64_28135).
* L-Formylkynurenine => Formylanthranilate. L-Formylkynurenine + H2O <=> Formylanthranilate + L-Alanine (R03936, EC 3.7.1.3). Catalysed by kynureninase: kynU.
* Formylanthranilate => Anthranilate. Formylanthranilate + H2O <=> Formate + Anthranilate (R00988, EC 3.5.1.9). Catalysed by arylformamidase: kynB.
* L-Kynurenine => Anthranilate. L-Kynurenine + H2O <=> Anthranilate + L-Alanine (R00987, EC 3.7.1.3). Catalysed by kynureninase: kynU.
* 3-Hydroxykynurenamine => 4,8-Dihydroxyquinoline. 3-Hydroxykynurenamine + Oxygen <=> 4,8-Dihydroxyquinoline + Ammonia + Hydrogen peroxide (R04907, EC 1.4.3.4). Catalysed by monoamine oxidase: C2L64_21250.
* 2-Oxoadipate => Glutaryl-CoA. 2-Oxoadipate + CoA + NAD+ <=> Glutaryl-CoA + CO2 + NADH + H+ (R01933, EC 1.2.1.-). Catalysed by dihydrolipoyl dehydrogenase: lpdA (C2L64_05865), lpdA (C2L64_10035), C2L64_25155, lpdA (C2L64_29785); 2-oxoglutarate dehydrogenase E2 component (dihydrolipoamide succinyltransferase): C2L64_10040.
* Glutaryl-CoA => Crotonoyl-CoA. Glutaryl-CoA + Electron-transferring flavoprotein <=> Crotonoyl-CoA + Reduced electron-transferring flavoprotein + CO2 (R02488, EC 1.3.8.6). Catalysed by glutaryl-CoA dehydrogenase: C2L64_07820, C2L64_14570.
* Crotonoyl-CoA => (S)-3-Hydroxybutanoyl-CoA. (S)-3-Hydroxybutanoyl-CoA <=> Crotonoyl-CoA + H2O (R03026, EC 4.2.1.17). Catalysed by enoyl-CoA hydratase: C2L64_16025, C2L64_51885.
* Acetoacetyl-CoA => Acetyl-CoA. 2 Acetyl-CoA <=> CoA + Acetoacetyl-CoA (R00238, EC 2.3.1.9). Catalysed by acetyl-CoA C-acetyltransferase: C2L64_08990, C2L64_09025, C2L64_47575, C2L64_20010, C2L64_01150, C2L64_09955, C2L64_41855, C2L64_08690.
* 5-Hydroxy-N-formylkynurenine => 5-Hydroxykynurenine. 5-Hydroxy-N-formylkynurenine + H2O <=> 5-Hydroxykynurenine + Formate (R04911, EC 3.5.1.9). Catalysed by arylformamidase: kynB.
* 5-Hydroxykynurenamine => 4,6-Dihydroxyquinoline. 5-Hydroxykynurenamine + H2O + Oxygen <=> 4,6-Dihydroxyquinoline + Ammonia + Hydrogen peroxide + H2O (R04908, EC 1.4.3.4). Catalysed by monoamine oxidase: C2L64_21250.
* Serotonin => 5-Hydroxyindoleacetaldehyde. Serotonin + H2O + Oxygen <=> 5-Hydroxyindoleacetaldehyde + Ammonia + Hydrogen peroxide (R02908, EC 1.4.3.4). Catalysed by monoamine oxidase: C2L64_21250.
* 5-Hydroxyindoleacetaldehyde => 5-Hydroxyindoleacetate. 5-Hydroxyindoleacetaldehyde + NAD+ + H2O <=> 5-Hydroxyindoleacetate + H+ + NADH (R04903, EC 1.2.1.3). Catalysed by aldehyde dehydrogenase (NAD+): C2L64_28275, C2L64_36850, C2L64_36935, C2L64_22095, C2L64_29005, C2L64_12210, C2L64_40195, C2L64_10855, C2L64_06900, C2L64_28370, C2L64_27945.
* Tryptamine => Indole-3-acetaldehyde. Tryptamine + H2O + Oxygen <=> Indole-3-acetaldehyde + Ammonia + Hydrogen peroxide (R02173, EC 1.4.3.4). Catalysed by monoamine oxidase: C2L64_21250.
